A KEGG organism pathway
Organism: Hylemonella gracilis (Prokaryotes > Bacteria > Betaproteobacteria > Hylemonella)
Projected from a reference pathway through KEGG orthologs, so not all of it need apply to this organism.

[Interactions and regulation (reference wiring, genes placed by orthology)]
- ptsP activates DW355_02545 [ptsH] by phosphorylation.
- DW355_02545 [ptsH] activates DW355_02550 [manXa] by phosphorylation.
- DW355_02550 [manXa] is linked to D-Mannose 6-phosphate (relation type not given).
- D-Mannose is linked to DW355_02550 [manXa] (relation type not given).
- Nitrogen is linked to DW355_00180 [ptsN]/DW355_05870 [ptsN] (relation type not given).

[Genes]
- ptsP (DW355_02540): phosphoenolpyruvate--protein phosphotransferase [K08483; EC 2.7.3.9]
- DW355_02545: HPr family phosphocarrier protein [K02784]
- DW355_02550: PTS fructose transporter subunit IIA [K02793; EC 2.7.1.191]
- DW355_00180: PTS sugar transporter subunit IIA [K02806; EC 2.7.1.-]
- DW355_05870: PTS sugar transporter subunit IIA [K02806; EC 2.7.1.-]

Name of this pathway: Phosphotransferase system (PTS) - Hylemonella gracilis
KEGG pathway hgr02060
Class: Environmental Information Processing > Membrane transport
